A KEGG organism pathway
Organism: Lysobacter antibioticus ATCC 29479 (Prokaryotes > Bacteria > other Gammaproteobacteria > Lysobacter)
Genes are placed on KEGG's reference pathway by orthology. The organism may not use every step.

Genes:
- vanX (GLA29479_3920): D-alanyl-D-alanine dipeptidase [K08641; EC 3.4.13.22]
- ddlB (GLA29479_2029): D-alanine--D-alanine ligase B [K01921; EC 6.3.2.4]
- alr (GLA29479_1062): alanine racemase [K01775; EC 5.1.1.1]
- murF (GLA29479_2035): UDP-N-acetylmuramoyl-tripeptide--D-alanyl-D-alanine ligase [K01929; EC 6.3.2.10]
- mraY (GLA29479_2034): phospho-N-acetylmuramoyl-pentapeptide-transferase [K01000; EC 2.7.8.13]
- murG (GLA29479_2032): undecaprenyldiphospho-muramoylpentapeptide beta-N-acetylglucosaminyltransferase [K02563; EC 2.4.1.227]
- GLA29479_3908: D-alanyl-D-alanine carboxypeptidase family protein [K07260; EC 3.4.17.14]

Name of this pathway: Vancomycin resistance - Lysobacter antibioticus ATCC 29479
KEGG pathway laq01502
Class: Human Diseases > Drug resistance: antimicrobial

Vancomycin (VCM) is a glycopeptide antibiotic agent that inhibits the synthesis of peptidolgycan in the production of bacterial cell walls. It is active in most Gram-positive bacteria and acts by binding to the D-Ala-D-Ala C-terminus of pentapeptide, thus blocking the addition of subunits to the peptidoglycan backbone. The resistance to VCM was first described among enterococci in the late 1980s in Europe. Subsequently, vancomycin-resistant enteococci (VRE) have been observed in many countries. The genes encoding resistance are carried on plasmids that can tranfer themselves from cell to cell and on tranponsons that can jump from plamids to the chromosome. Up to now, at least six resistance operon types are characterized, namely VanA, VanB, VanC, VanD, VanE and VanG. The VanA and VanB operons are detected on plasmids or in the chromosome, whereas the rest are found in the chromosome. In addition, Streptomyces, which is non-pathogenic, non-glycopeptide-producing actinomycete, also shows high-level resistance to VCM. In Streptomyces, novel genes (vanK and vanJ) are characterized with no counterparts found in the resistance clusters of pathogenic bacteria. The expression of vancomycin resistance pathway is induced by the VanS-VanR two component system, and D-Ala-D-Lac or D-Ala-D-Ser dipsipeptides are formed in place of D-Ala-D-Ala dipeptide. Thus, VCM cannot bind to pentadepsipeptide[D-Lac] or pentadepsipeptide[D-Ser]. The D-Ala-D-Lac variation shows high levels of resistance to VCM, especially in VanA type, wheras the D-Ala-D-Ser variation shows low levels of resistance. The modified pepidoglycan can interact with cross-linking enzymes (PBPs), thus cell wall is successfully formed.
